Pentose phosphate pathway in Streptomyces curacoi

Class: Carbohydrate degradation. Proteins placed by automatic annotation (unreviewed entries).

Sub-pathway: D-glyceraldehyde 3-phosphate and beta-D-fructose 6-phosphate from D-ribose 5-phosphate and D-xylulose 5-phosphate (non-oxidative stage)
Step 2 of 3: transaldolase (EC 2.2.1.2). Genes: tal (AQI70_11905, A0A117PEF2), tal (AQI70_00890, A0A117PLR4)
  D-sedoheptulose 7-phosphate + D-glyceraldehyde 3-phosphate = D-erythrose 4-phosphate + beta-D-fructose 6-phosphate [RHEA:17053]

Sub-pathway: D-ribulose 5-phosphate from D-glucose 6-phosphate (oxidative stage)
Step 1 of 3: glucose-6-phosphate dehydrogenase (NADP(+)) (EC 1.1.1.49); glucose-6-phosphate dehydrogenase [NAD(P)(+)] (EC 1.1.1.363). Genes: zwf (AQI70_11910, A0A117PEF0), zwf (AQI70_00895, A0A117PLK9)
  D-glucose 6-phosphate + NADP(+) = 6-phospho-D-glucono-1,5-lactone + NADPH + H(+) [RHEA:15841]
Step 2 of 3: 6-phosphogluconolactonase (EC 3.1.1.31). Genes: pgl (AQI70_00905, A0A117PM99)
  6-phospho-D-glucono-1,5-lactone + H2O = 6-phospho-D-gluconate + H(+) [RHEA:12556]
Step 3 of 3: phosphogluconate dehydrogenase (NADP(+)-dependent, decarboxylating) (EC 1.1.1.44). Genes: AQI70_10395 (A0A117PGG2)
  6-phospho-D-gluconate + NADP(+) = D-ribulose 5-phosphate + CO2 + NADPH [RHEA:10116]
